Flagellar assembly - Pandoraea faecigallinarum
KEGG pathway pfg02040
Organism: Pandoraea faecigallinarum (Prokaryotes > Bacteria > Betaproteobacteria > Pandoraea)
Projected from a reference pathway through KEGG orthologs, so not all of it need apply to this organism.
Class: Cellular Processes > Cell motility

[Genes]
- AB870_10835: flagellar hook-basal body complex protein FliE [K02408]
- AB870_10840: flagellar M-ring protein FliF [K02409]
- AB870_10845: flagellar motor switch protein FliG [K02410]
- AB870_10850: hypothetical protein [K02411]
- AB870_10855: flagellar protein export ATPase FliI [K02412; EC 7.4.2.8]
- AB870_10860: flagellar export protein FliJ [K02413]
- AB870_10865: hypothetical protein [K02414]
- AB870_10870: flagellar basal body-associated protein FliL [K02415]
- AB870_10875: flagellar motor switch protein FliM [K02416]
- AB870_10880: flagellar motor switch protein FliN [K02417]
- AB870_10885: flagellar biosynthetic protein FliO [K02418]
- AB870_10890: flagellar biosynthetic protein FliP [K02419]
- AB870_10895: EscS/YscS/HrcS family type III secretion system export apparatus protein [K02420]
- AB870_10900: flagellar biosynthetic protein FliR [K02421]
- AB870_10990: flagellar biosynthesis protein FlhA [K02400]
- AB870_10995: flagellar biosynthesis protein FlhB [K02401]
- AB870_10960: flagella basal body P-ring formation protein FlgA [K02386]
- AB870_10955: flagellar basal body rod protein FlgB [K02387]
- AB870_10950: flagellar basal body rod protein FlgC [K02388]
- flgD (AB870_10945): flagellar basal body rod modification protein [K02389]
- AB870_10940: flagellar hook protein FlgE [K02390]
- flgF (AB870_10935): flagellar biosynthesis protein FlgF [K02391]
- AB870_10930: flagellar basal-body rod protein FlgG [K02392]
- AB870_10745: hypothetical protein [K02393]
- AB870_10925: flagellar basal body L-ring protein [K02393]
- AB870_10920: flagellar biosynthesis protein FlgI [K02394]
- AB870_10915: flagellar rod assembly protein/muramidase FlgJ [K02395]
- AB870_10910: flagellar hook-associated protein FlgK [K02396]
- AB870_10905: flagellar hook-associated protein 3 [K02397]
- AB870_10805: hypothetical protein [K02406]
- AB870_10810: hypothetical protein [K02407]
- AB870_10815: flagellar export chaperone FliS [K02422]
- AB870_10820: hypothetical protein [K02423]
- AB870_11065: flagellar motor stator protein MotA [K02556]
- motB (AB870_11060): flagellar motor protein MotB [K02557]
- AB870_10965: flagellar biosynthesis anti-sigma factor FlgM [K02398]
- AB870_24830: flagellar biosynthesis anti-sigma factor FlgM [K02398]
- AB870_10970: hypothetical protein [K02399]
- AB870_20575: cysteine ABC transporter substrate-binding protein [K02424]
- AB870_02870: RNA polymerase sigma factor RpoD [K03086]
- AB870_11075: flagellar transcriptional activator FlhD [K02403]
- AB870_11070: transcriptional regulator FlhC [K02402]
- AB870_14145: RNA polymerase factor sigma-54 [K03092]
- AB870_10975: RNA polymerase sigma factor FliA [K02405]
